Organism: Musa acuminata
Source: MapMan bin assignment (PLAZA 5.0)

Genes assigned to this bin (1):
- Ma03_g24390

MapMan bin: Vesicle trafficking > exocytic trafficking > Exocyst complex > component SEC8
Identifier: 22.5.1.5
Parent bin: Vesicle trafficking > exocytic trafficking > Exocyst complex
